Organism: Mesorhizobium delmotii. Proteins placed by automatic annotation (unreviewed entries).

Sub-pathway: 2-amino-4-hydroxy-6-hydroxymethyl-7,8-dihydropteridine diphosphate from 7,8-dihydroneopterin triphosphate
Step 3 of 4: dihydroneopterin aldolase (EC 4.1.2.25). Genes: folB (BQ8482_100049, A0A2P9A9P9)
  7,8-dihydroneopterin = 6-hydroxymethyl-7,8-dihydropterin + glycolaldehyde [RHEA:10540]

Sub-pathway: 7,8-dihydrofolate from 2-amino-4-hydroxy-6-hydroxymethyl-7,8-dihydropteridine diphosphate and 4-aminobenzoate
Step 1 of 2: dihydropteroate synthase (EC 2.5.1.15). Genes: sul (BQ8482_100048, A0A2P9A9Q4), sul (BQ8482_180174, A0A2P9AII4)
  (7,8-dihydropterin-6-yl)methyl diphosphate + 4-aminobenzoate = 7,8-dihydropteroate + diphosphate [RHEA:19949]
Step 2 of 2: tetrahydrofolate synthase (EC 6.3.2.17). Genes: BQ8482_110423 (A0A2P9ABJ5)
  (6S)-5,6,7,8-tetrahydrofolyl-(gamma-L-Glu)(n) + L-glutamate + ATP = (6S)-5,6,7,8-tetrahydrofolyl-(gamma-L-Glu)(n+1) + ADP + phosphate + H(+) [RHEA:10580]

Sub-pathway: 5,6,7,8-tetrahydrofolate from 7,8-dihydrofolate
Step 1 of 1: dihydrofolate reductase (EC 1.5.1.3). Genes: dhfrIII (BQ8482_90173, A0A2P9AXA0)
  (6S)-5,6,7,8-tetrahydrofolate + NADP(+) = 7,8-dihydrofolate + NADPH + H(+) [RHEA:15009]

Not placed at a step:
Other members. Genes: folK (BQ8482_100050, A0A2P9A9R1)

Pathway: tetrahydrofolate biosynthesis (cofactor biosynthesis) in Mesorhizobium delmotii.
